Lysine biosynthesis - Nocardiopsis akebiae
KEGG pathway nake00300
Organism: Nocardiopsis akebiae (Prokaryotes > Bacteria > Actinomycetota > Nocardiopsis)
Derived from the reference map by orthology, which does not show that the pathway is active here.
Class: Metabolism > Amino acid metabolism

Lysine biosynthesis, succinyl-DAP pathway, aspartate => lysine (module M00016, complete in this genome)
1) L-Aspartate => 4-Phospho-L-aspartate. ATP + L-Aspartate <=> ADP + 4-Phospho-L-aspartate (R00480, EC 2.7.2.4). Catalysed by aspartate kinase: KGD83_01085.
2) 4-Phospho-L-aspartate => L-Aspartate 4-semialdehyde. L-Aspartate 4-semialdehyde + Orthophosphate + NADP+ <=> 4-Phospho-L-aspartate + NADPH + H+ (R02291, EC 1.2.1.11). Catalysed by aspartate-semialdehyde dehydrogenase: KGD83_01090.
3) L-Aspartate 4-semialdehyde => (2S,4S)-4-Hydroxy-2,3,4,5-tetrahydrodipicolinate. L-Aspartate 4-semialdehyde + Pyruvate <=> (2S,4S)-4-Hydroxy-2,3,4,5-tetrahydrodipicolinate + H2O (R10147, EC 4.3.3.7). Catalysed by 4-hydroxy-tetrahydrodipicolinate synthase: KGD83_16620, dapA (KGD83_22470).
4) (2S,4S)-4-Hydroxy-2,3,4,5-tetrahydrodipicolinate => 2,3,4,5-Tetrahydrodipicolinate. 2,3,4,5-Tetrahydrodipicolinate + NAD+ + H2O <=> (2S,4S)-4-Hydroxy-2,3,4,5-tetrahydrodipicolinate + NADH + H+ (R04198, EC 1.17.1.8). Catalysed by 4-hydroxy-tetrahydrodipicolinate reductase: KGD83_22505. Alternatively: 2,3,4,5-Tetrahydrodipicolinate + NADP+ + H2O <=> (2S,4S)-4-Hydroxy-2,3,4,5-tetrahydrodipicolinate + NADPH + H+ (R04199, EC 1.17.1.8). Catalysed by 4-hydroxy-tetrahydrodipicolinate reductase: KGD83_22505.
5) 2,3,4,5-Tetrahydrodipicolinate => N-Succinyl-2-L-amino-6-oxoheptanedioate. Succinyl-CoA + 2,3,4,5-Tetrahydrodipicolinate + H2O <=> CoA + N-Succinyl-2-L-amino-6-oxoheptanedioate (R04365, EC 2.3.1.117). Catalysed by 2,3,4,5-tetrahydropyridine-2,6-dicarboxylate N-succinyltransferase: KGD83_05720.
6) N-Succinyl-2-L-amino-6-oxoheptanedioate <=> N-Succinyl-LL-2,6-diaminoheptanedioate. N-Succinyl-LL-2,6-diaminoheptanedioate + 2-Oxoglutarate <=> N-Succinyl-2-L-amino-6-oxoheptanedioate + L-Glutamate (R04475, EC 2.6.1.17). Catalysed by acetylornithine/N-succinyldiaminopimelate aminotransferase: KGD83_10290; N-succinyldiaminopimelate aminotransferase: KGD83_24615.
7) N-Succinyl-LL-2,6-diaminoheptanedioate => LL-2,6-Diaminoheptanedioate. N-Succinyl-LL-2,6-diaminoheptanedioate + H2O <=> Succinate + LL-2,6-Diaminoheptanedioate (R02734, EC 3.5.1.18). Catalysed by succinyl-diaminopimelate desuccinylase: KGD83_05725.
8) LL-2,6-Diaminoheptanedioate <=> meso-2,6-Diaminoheptanedioate (R02735, EC 5.1.1.7). Catalysed by diaminopimelate epimerase: KGD83_22330.
9) meso-2,6-Diaminoheptanedioate => L-Lysine. meso-2,6-Diaminoheptanedioate <=> L-Lysine + CO2 (R00451, EC 4.1.1.20). Catalysed by diaminopimelate decarboxylase: lysA (KGD83_24240).

Further reactions
2-Oxoadipate <=> L-2-Aminoadipate. L-2-Aminoadipate + 2-Oxoglutarate <=> 2-Oxoadipate + L-Glutamate (R01939, EC 2.6.1.39). Catalysed by 2-aminoadipate transaminase: KGD83_14370.
meso-2,6-Diaminoheptanedioate => UDP-N-acetylmuramoyl-L-alanyl-gamma-D-glutamyl-meso-2,6-diaminopimelate. ATP + UDP-N-acetylmuramoyl-L-alanyl-D-glutamate + meso-2,6-Diaminoheptanedioate <=> ADP + Orthophosphate + UDP-N-acetylmuramoyl-L-alanyl-gamma-D-glutamyl-meso-2,6-diaminopimelate (R02788, EC 6.3.2.13). Catalysed by UDP-N-acetylmuramoyl-L-alanyl-D-glutamate--2,6-diaminopimelate ligase: KGD83_21165, KGD83_10705.
UDP-N-acetylmuramoyl-L-alanyl-gamma-D-glutamyl-meso-2,6-diaminopimelate => UDP-N-acetylmuramoyl-L-alanyl-D-glutamyl-6-carboxy-L-lysyl-D-alanyl-D-alanine. ATP + UDP-N-acetylmuramoyl-L-alanyl-gamma-D-glutamyl-meso-2,6-diaminopimelate + D-Alanyl-D-alanine <=> ADP + Orthophosphate + UDP-N-acetylmuramoyl-L-alanyl-D-glutamyl-6-carboxy-L-lysyl-D-alanyl-D-alanine (R04617, EC 6.3.2.10). Catalysed by UDP-N-acetylmuramoyl-tripeptide--D-alanyl-D-alanine ligase: KGD83_17120, KGD83_21160.
L-Homoserine <=> L-Aspartate 4-semialdehyde. L-Homoserine + NAD+ <=> L-Aspartate 4-semialdehyde + NADH + H+ (R01773, EC 1.1.1.3). Catalysed by homoserine dehydrogenase: KGD83_24235.
L-Homoserine <=> L-Aspartate 4-semialdehyde. L-Homoserine + NADP+ <=> L-Aspartate 4-semialdehyde + NADPH + H+ (R01775, EC 1.1.1.3). Catalysed by homoserine dehydrogenase: KGD83_24235.

Modules complete in this genome
Lysine biosynthesis, succinyl-DAP pathway, aspartate => lysine (M00016)
